Path2Models BMID000000141317: Dioxin degradation
Organism: Cenarchaeum symbiosum (strain A)
5 reactions and 2 genes.
The model assigns no subsystems; reactions are grouped by the KEGG pathway of their KEGG reaction, so a group may be only a fragment of its pathway. Arrows are two-way because the pipeline did not curate directions.

1. biphenyl,NADH2:oxygen oxidoreductase (2,3-hydroxylating) (MNXR6788_i), EC 1.14.12.18
   H(+) + NADH(2-) + biphenyl + dioxygen <-> (1S,2R)-3-phenylcyclohexa-3,5-diene-1,2-diol + NAD(+)  (intracellular)
   Genes: CENSYa_1351

2. biphenyl,NADH:oxygen oxidoreductase (2,3-hydroxylating) (MNXR15995_i), EC 1.14.12.18
   H(+) + biphenyl + dioxygen + NADPH <-> (1S,2R)-3-phenylcyclohexa-3,5-diene-1,2-diol + NADP(+)  (intracellular)
   Genes: CENSYa_1351

3. R05262 (MNXR15994_i), EC 1.14.12.18
   H(+) + dioxygen + NADPH + 4-chlorobiphenyl <-> NADP(+) + (1S,2R)-3-(4-chlorophenyl)cyclohexa-3,5-diene-1,2-diol  (intracellular)
   Genes: CENSYa_1351

4. biphenyl,NADH:oxygen oxidoreductase (2,3-hydroxylating) (MNXR15993_i), EC 1.14.12.18
   H(+) + NADH(2-) + dioxygen + 4-chlorobiphenyl <-> (1S,2R)-3-(4-chlorophenyl)cyclohexa-3,5-diene-1,2-diol + NAD(+)  (intracellular)
   Genes: CENSYa_1351

5. R03966 (MNXR59574_i), EC 5.3.2.-, 5.3.2.6
   (3E)-2-oxohex-3-enedioate <-> (3E)-2-oxohex-3-enedioate  (intracellular)
   Genes: CENSYa_1784